Pathway: Selenocompound metabolism - Candidatus Borrelia fainii
KEGG pathway bfai00450
Organism: Candidatus Borrelia fainii (Prokaryotes > Bacteria > Spirochaetota > Borrelia)
Derived from the reference map by orthology, which does not show that the pathway is active here.
Class: Metabolism > Metabolism of other amino acids

[Reactions]
L-Selenocysteine => L-Alanine + Hydrogen selenide. L-Selenocysteine + Reduced acceptor <=> Hydrogen selenide + L-Alanine + Acceptor (R03599, EC 4.4.1.16). Catalysed by cysteine desulfurase / selenocysteine lyase: csd (BOFE_07720).
L-Selenomethionine => Selenomethionyl-tRNA(Met). ATP + L-Selenomethionine + tRNA(Met) <=> AMP + Diphosphate + Selenomethionyl-tRNA(Met) (R04773, EC 6.1.1.10). Catalysed by methionyl-tRNA synthetase: metG (BOFE_02810).
Selenite => Hydrogen selenide. Hydrogen selenide + 3 NADP+ + 3 H2O <=> Selenite + 3 NADPH + 5 H+ (R03596, EC 1.8.1.9). Catalysed by thioredoxin reductase (NADPH): trxB (BOFE_03490).
Methylselenic acid => Methaneselenol. 2 NADPH + 2 H+ + Methylselenic acid <=> 2 NADP+ + 2 H2O + Methaneselenol (R09372, EC 1.8.1.9). Catalysed by thioredoxin reductase (NADPH): trxB.
